Organism: Enterococcus quebecensis. Proteins placed by automatic annotation (unreviewed entries).

Sub-pathway: ppGpp from GTP
Step 1 of 2: GTP diphosphokinase (EC 2.7.6.5). Genes: BCR23_04535 (A0A1E5GX32)
  GTP + ATP = guanosine 3'-diphosphate 5'-triphosphate + AMP [RHEA:22088]

Not placed at a step:
Other members. Genes: BCR23_02035 (A0A1E5H3K0)

Pathway: ppGpp biosynthesis (purine metabolism) in Enterococcus quebecensis.
